One subsystem of Gut microbiome atlas model msp_1948, a genome-scale metabolic model of Faecalicatena orotica (metagenomic species pangenome msp_1948): 7 reactions.
The model file names no subsystems; reactions are grouped by the subsystem or pathway that their identifiers have in BiGG, VMH, KEGG or MetaCyc, so a group may be only a fragment of its pathway.

1. ATP:4-amino-5-hydroxymethyl-2-methylpyrimidine 5-phosphotransferase, EC 2.7.1.49
   ATP + Toxopyrimidine => ADP + 4-Amino-5-phosphomethyl-2-methylpyrimidine  (cytosol)

2. ATP:4-amino-2-methyl-5-phosphomethylpyrimidine phosphotransferase, EC 2.7.4.7
   ATP + 4-Amino-5-phosphomethyl-2-methylpyrimidine <=> ADP + 4-Amino-2-methyl-5-diphosphomethylpyrimidine  (cytosol)

3. 2-Methyl-4-amino-5-hydroxymethylpyrimidine-diphosphate:4-methyl-5-, EC 2.5.1.3
   H+ + 4-Methyl-5--2-phosphoethyl-thiazole + 4-Amino-2-methyl-5-diphosphomethylpyrimidine <=> PPi + Thiamine phosphate  (cytosol)

4. thiamin phosphatase, extracellular, EC 3.1.3.-, 3.1.3.2
   H2O + Thiamine phosphate => Phosphate + H+ + Thiamin  (cytosol)

5. ATP:thiamin pyrophosphotransferase, EC 2.7.6.2
   ATP + Thiamin => AMP + TPP  (cytosol)

6. ATP:thiamin pyrophosphotransferase, EC 2.7.4.15, 2.7.6.2
   ATP + TPP <=> ADP + Thiamin triphosphate  (cytosol)

7. L-cysteine:[ThiI] sulfurtransferase, EC 2.8.1.7
   L-Cysteine + C15811 <=> L-Alanine + C15812  (cytosol)

Subsystem: Thiamine metabolism